L-lysine degradation via saccharopine pathway in Shinella zoogloeoides

Class: Amino-acid degradation. Proteins placed by automatic annotation (unreviewed entries).

Sub-pathway: glutaryl-CoA from L-lysine
Step 6 of 6: dihydrolipoyllysine-residue succinyltransferase (EC 2.3.1.61). Genes: odhB (GR156_15535, A0A6N8TGG0)
  N(6)-[(R)-dihydrolipoyl]-L-lysyl-[protein] + succinyl-CoA = N(6)-[(R)-S(8)-succinyldihydrolipoyl]-L-lysyl-[protein] + CoA [RHEA:15213]
